Glycogen biosynthesis in Rhodococcus wratislaviensis NBRC 100605

Class: Glycan biosynthesis. Proteins placed by automatic annotation (unreviewed entries).

Member: glucose-1-phosphate adenylyltransferase (EC 2.7.7.27). Genes: glgC (RW1_096_00170, X0QGV9)
  alpha-D-glucose 1-phosphate + ATP + H(+) = ADP-alpha-D-glucose + diphosphate [RHEA:12120]
Member: maltokinase (EC 2.7.1.175). Genes: RW1_096_00860 (X0QJ44)
  D-maltose + ATP = alpha-maltose 1-phosphate + ADP + H(+) [RHEA:31915]
Other members. Genes: glgB (RW1_040_01000, X0Q7L6)
